MapMan bin: RNA biosynthesis > transcriptional regulation > transcriptional repression > PPD-KIX repressor complex
Species: Triticum turgidum
Database: MapMan bin assignment (PLAZA 5.0)
Identifier: 15.5.51.7
Parent bin: RNA biosynthesis > transcriptional regulation > transcriptional repression
Child terms with annotated genes: RNA biosynthesis > transcriptional regulation > transcriptional repression > PPD-KIX repressor complex > component KIX (1)

RNA biosynthesis > transcriptional regulation > transcriptional repression > PPD-KIX repressor complex > component KIX (1):
TRITD3Av1G244090
